Phosphatidylethanolamine biosynthesis in Trypanosoma conorhini

Class: Phospholipid metabolism. Proteins placed by automatic annotation (unreviewed entries).

Other members. Genes: Tco025E_04197 (A0A3R7LRC8), Tco025E_08178 (A0A3R7RIT1), Tco025E_08042 (A0A422NEZ3)
